Pathway: Homologous recombination - Aquipluma nitroreducens
KEGG pathway anf03440
Organism: Aquipluma nitroreducens (Prokaryotes > Bacteria > Bacteroidota > Aquipluma)
Derived from the reference map by orthology, which does not show that the pathway is active here.
Class: Genetic Information Processing > Replication and repair

Homologous recombination (HR) is essential for the accurate repair of DNA double-strand breaks (DSBs), potentially lethal lesions. HR takes place in the late S-G2 phase of the cell cycle and involves the generation of a single-stranded region of DNA, followed by strand invasion, formation of a Holliday junction, DNA synthesis using the intact strand as a template, branch migration and resolution. It is investigated that RecA/Rad51 family proteins play a central role. The breast cancer susceptibility protein Brca2 and the RecQ helicase BLM (Bloom syndrome mutated) are tumor suppressors that maintain genome integrity, at least in part, through HR.

Genes:
AQPE_2929: polyribonucleotide nucleotidyltransferase [K00962; EC 2.7.7.8]
AQPE_2891: crossover junction endodeoxyribonuclease RuvC [K01159; EC 3.1.21.10]
AQPE_1360: replicative DNA helicase [K02314; EC 5.6.2.3]
AQPE_2206: DNA primase [K02316; EC 2.7.7.101]
AQPE_2325: DNA polymerase I [K02335; EC 2.7.7.7]
AQPE_0506: DNA polymerase III alpha subunit [K02337; EC 2.7.7.7]
AQPE_1882: DNA polymerase III alpha subunit [K02337; EC 2.7.7.7]
AQPE_4218: DNA polymerase III beta subunit [K02338; EC 2.7.7.7]
AQPE_3279: DNA polymerase III delta subunit [K02340; EC 2.7.7.7]
AQPE_2653: DNA polymerase III delta prime subunit [K02341; EC 2.7.7.7]
AQPE_4219: DNA Pol III Epsilon Chain [K02342; EC 2.7.7.7]
AQPE_3862: DNA polymerase III subunits gamma and tau [K02343; EC 2.7.7.7]
AQPE_3250: single-strand DNA-binding protein [K03111]
AQPE_4714: DNA topoisomerase III [K03169; EC 5.6.2.1]
AQPE_1325: DNA repair protein SbcC/Rad50 [K03546]
AQPE_1326: DNA repair protein SbcD/Mre11 [K03547]
AQPE_2300: Holliday junction DNA helicase RuvB [K03551; EC 5.6.2.4]
AQPE_0568: recombination protein RecA [K03553]
AQPE_2690: regulatory protein [K03565]
AQPE_2503: DNA repair protein RecO (recombination protein O) [K03584]
AQPE_3791: DNA replication and repair protein RecF [K03629]
AQPE_5039: DNA repair protein RecN (Recombination protein N) [K03631]
AQPE_2871: ATP-dependent DNA helicase RecQ [K03654; EC 5.6.2.4]
AQPE_3731: ATP-dependent DNA helicase, RecQ family [K03654; EC 5.6.2.4]
AQPE_0425: GTP-binding protein HflX [K03655; EC 5.6.2.4]
AQPE_2141: ATP-dependent DNA helicase [K03655; EC 5.6.2.4]
AQPE_3716: ATP-dependent DNA helicase RecG [K03655; EC 5.6.2.4]
AQPE_0407: ATP-dependent DNA helicase UvrD/PcrA, clostridial paralog 2 [K03657; EC 5.6.2.4]
AQPE_1191: ATP-dependent DNA helicase UvrD/PcrA [K03657; EC 5.6.2.4]
AQPE_4834: helicase PriA essential for oriC/DnaA-independen tDNA replication [K04066; EC 5.6.2.4]
AQPE_3294: recombination protein RecR [K06187]
AQPE_3505: single-stranded-DNA-specific exonuclease [K07462; EC 3.1.-.-]
